Fatty Acid Metabolism in Flavobacterium cauense R2A 7
Subsystem of EMBL GEMs Flavobacterium cauense R2A 7, a genome-scale metabolic model of Flavobacterium cauense R2A 7. It holds 4 reactions.
The model file names no subsystems; reactions are grouped by the subsystem or pathway that their identifiers have in BiGG, VMH, KEGG or MetaCyc, so a group may be only a fragment of its pathway.

- ATP + 7 CoA + 6 FAD + 6 H2O + 6 NAD+ + Tetradecanoate (n-C14:0) → 7 Acetyl-CoA + AMP + 6 FADH2 + 6 H+ + 6 NADH + Diphosphate in the cytosol. Fatty acid oxidation (tetradecanoate), no gene assigned.
- ATP + 9 CoA + 7 FAD + 8 H2O + 8 NAD+ + Octadecenoate (n-C18:1) → 9 Acetyl-CoA + AMP + 7 FADH2 + 8 H+ + 8 NADH + Diphosphate in the cytosol. FAO10, no gene assigned.
- ATP + 8 CoA + 6 FAD + 7 H2O + Hexadecenoate (n-C16:1) + 7 NAD+ → 8 Acetyl-CoA + AMP + 6 FADH2 + 7 H+ + 7 NADH + Diphosphate in the cytosol. FAO11, no gene assigned.
- ATP + 9 CoA + 8 FAD + 8 H2O + 8 NAD+ + Octadecanoate (n-C18:0) → 9 Acetyl-CoA + AMP + 8 FADH2 + 8 H+ + 8 NADH + Diphosphate in the cytosol. Fatty acid oxidation (octadecanoate), no gene assigned.